Lysine Degradation (SMP0087203, PW088222)

Organism: Bos taurus
Category: Metabolite Pathway / Metabolic
Propagated by homology from SMP0000037

Summary:
The degradation of L-lysine happens in liver and it is consisted of seven reactions. L-Lysine is imported into liver through low affinity cationic amino acid transporter 2 (cationic amino acid transporter 2/SLC7A2). Afterwards, L-lysine is imported into mitochondria via mitochondrial ornithine transporter 2. L-Lysine can also be obtained from biotin metabolism. L-Lysine and oxoglutaric acid will be combined to form saccharopine by facilitation of mitochondrial alpha-aminoadipic semialdehyde synthase, and then, mitochondrial alpha-aminoadipic semialdehyde synthase will further breaks saccharopine down to allysine and glutamic acid. Allysine will be degraded to form aminoadipic acid through alpha-aminoadipic semialdehyde dehydrogenase. Oxoadipic acid is formed from catalyzation of mitochondrial kynurenine/alpha-aminoadipate aminotransferase on aminoadipic acid. Oxoadipic acid will be further catalyzed to form glutaryl-CoA, and glutaryl-CoA converts to crotonoyl-CoA, and crotonoyl-CoA transformed to 3-hydroxybutyryl-CoA. 3-Hydroxybutyryl-CoA will form Acetyl-CoA as the final product through the intermediate compound: acetoacetyl-CoA. Acetyl-CoA will undergo citric acid cycle metabolism. Carnitine is another key byproduct of lysine metabolism (not shown in this pathway).

Reactions:
1. Transport: L-Lysine [Extracellular Space] => L-Lysine [Cytoplasm]; transporter: Probable cationic amino acid transporter (SLC7A14)
2. Transport: L-Lysine [Cytoplasm] => L-Lysine [Mitochondrion]; transporter: Mitochondrial basic amino acids transporter (SLC25A29)
3. L-Lysine + Oxoglutaric acid + NADPH => Saccharopine + Water + NADP; catalyst: Alpha-aminoadipic semialdehyde synthase, mitochondrial (AASS); in Mitochondrion
4. NAD + Saccharopine + Water => L-Glutamic acid + Allysine + NADH; catalyst: Alpha-aminoadipic semialdehyde synthase, mitochondrial (AASS); in Mitochondrion
5. NAD + Water + Allysine => Aminoadipic acid + NADH; catalyst: Alpha-aminoadipic semialdehyde dehydrogenase (ALDH7A1); in Mitochondrion
6. Oxoglutaric acid + Aminoadipic acid <=> L-Glutamic acid + Oxoadipic acid; catalyst: Kynurenine/alpha-aminoadipate aminotransferase, mitochondrial (AADAT); in Mitochondrion
7. Coenzyme A + Oxoadipic acid => Carbon dioxide + Glutaryl-CoA; catalyst: Oxoglutarate dehydrogenase complex (DLST, DLD, OGDH); EC 1.2.4.2; in Mitochondrion
8. electron-transfer flavoprotein + Glutaryl-CoA => Carbon dioxide + Reduced electron-transfer flavoprotein + Crotonoyl-CoA; catalyst: Glutaryl-CoA dehydrogenase, mitochondrial (GCDH); EC 1.3.8.6; in Mitochondrion
9. 2 Acetyl-CoA <=> Acetoacetyl-CoA + Coenzyme A; catalyst: Acetyl-CoA acetyltransferase, mitochondrial (ACAT1); EC 2.3.1.9; in Mitochondrion
10. 3-Hydroxybutyryl-CoA <=> Water + Crotonoyl-CoA; catalyst: Enoyl-CoA hydratase, mitochondrial (ECHS1); EC 4.2.1.17; in Mitochondrion
11. NAD + 3-Hydroxybutyryl-CoA => Acetoacetyl-CoA + Hydrogen Ion + NADH; catalyst: Hydroxyacyl-coenzyme A dehydrogenase, mitochondrial (HADH); EC 1.1.1.35; in Mitochondrion
12. Oxygen + L-Pipecolic acid => (S)-2,3,4,5-Tetrahydropiperidine-2-carboxylate + Hydrogen peroxide; catalyst: Peroxisomal sarcosine oxidase (PIPOX); in Peroxisome
13. (S)-2,3,4,5-Tetrahydropiperidine-2-carboxylate + Water <=> Allysine; spontaneous; in Cytoplasm

Linked pathways:
Citric Acid Cycle (SMP0000057) via Acetyl-CoA; Biotin Metabolism (SMP0000066) via L-Lysine

Proteins:
Glutaryl-CoA dehydrogenase, mitochondrial (GCDH, Q2KHZ9); Acetyl-CoA acetyltransferase, mitochondrial (ACAT1, Q29RZ0); Enoyl-CoA hydratase, mitochondrial (ECHS1, Q4PS76); Alpha-aminoadipic semialdehyde synthase, mitochondrial (AASS, A8E657); Alpha-aminoadipic semialdehyde dehydrogenase (ALDH7A1, Q2KJC9); Mitochondrial basic amino acids transporter (SLC25A29, Q08DK7); Dihydrolipoyllysine-residue succinyltransferase component of 2-oxoglutarate dehydrogenase complex, mitochondrial (DLST, Q0V8L1); Hydroxyacyl-CoA dehydrogenase (HADH, F1N338); Kynurenine/alpha-aminoadipate aminotransferase, mitochondrial (AADAT, Q32KQ6); Probable cationic amino acid transporter (SLC7A14, A0JNI9); Peroxisomal sarcosine oxidase (PIPOX, Q5E9H6); Dihydrolipoyl dehydrogenase (DLD, F1N206); 2-oxoglutarate dehydrogenase, mitochondrial (OGDH, Q148N0)

Metabolites:
(S)-2,3,4,5-Tetrahydropiperidine-2-carboxylate; 3-Hydroxybutyryl-CoA; Acetoacetyl-CoA; Acetyl-CoA; Allysine; Aminoadipic acid; Carbon dioxide; Coenzyme A; Crotonoyl-CoA; Glutaryl-CoA; Hydrogen Ion; Hydrogen peroxide; L-Glutamic acid; L-Lysine; L-Pipecolic acid; NAD; NADH; NADP; NADPH; Oxoadipic acid; Oxoglutaric acid; Oxygen; Reduced electron-transfer flavoprotein; Saccharopine; Water; electron-transfer flavoprotein

References:
PMID 16305752, PMID 19393038, PMID 3115829